MapMan bin: Protein biosynthesis > ribosome biogenesis > large ribosomal subunit (LSU) > LSU proteome > component RPL7
Species: Acer truncatum
Database: MapMan bin assignment (PLAZA 5.0)
Identifier: 17.1.2.1.5
Parent bin: Protein biosynthesis > ribosome biogenesis > large ribosomal subunit (LSU) > LSU proteome

Genes assigned to this bin (7):
Atru.chr1.2704, Atru.chr3.2386, Atru.chr7.351, Atru.chr7.931, Atru.chr6.2571, Atru.chr7.322, Atru.chr10.2401
